Pathway: Vancomycin resistance - Streptomyces violaceusniger
KEGG pathway svl01502
Organism: Streptomyces violaceusniger (Prokaryotes > Bacteria > Actinomycetota > Streptomyces)
The steps and any description are KEGG's general ones. This genome's genes are matched to them by orthology.
Class: Human Diseases > Drug resistance: antimicrobial

Genes
Strvi_1426: peptidase M15B and M15C DD-carboxypeptidase VanY/endolysin [K08641; EC 3.4.13.22]
Strvi_5702: peptidase M15D vanX D-ala-D-ala dipeptidase [K08641; EC 3.4.13.22]
Strvi_9340: peptidase M15B and M15C DD-carboxypeptidase VanY/endolysin [K08641; EC 3.4.13.22]
Strvi_1911: D-alanine--D-alanine ligase [K01921; EC 6.3.2.4]
Strvi_0921: Alanine racemase [K01775; EC 5.1.1.1]
Strvi_7169: UDP-N-acetylmuramoylalanyl-D-glutamyl-2,6-diaminopimelate/D-alanyl-D-alanyl ligase [K01929; EC 6.3.2.10]
Strvi_7168: Phospho-N-acetylmuramoyl-pentapeptide-transferase [K01000; EC 2.7.8.13]
Strvi_7165: UDP-N-acetylglucosamine--N-acetylmuramyl-(pentapeptide) pyrophosphoryl-undecaprenol N-acetylglucosamine transferase [K02563; EC 2.4.1.227]
Strvi_4940: Endonuclease/exonuclease/phosphatase [K18353]
Strvi_7329: Endonuclease/exonuclease/phosphatase [K18353]
